Folate biosynthesis in unclassified Clostridiales 1 (metagenomic species pangenome msp_1210)
Subsystem of Gut microbiome atlas model msp_1210, a genome-scale metabolic model of unclassified Clostridiales 1 (metagenomic species pangenome msp_1210). It holds 9 reactions.
The model file names no subsystems; reactions are grouped by the subsystem or pathway that their identifiers have in BiGG, VMH, KEGG or MetaCyc, so a group may be only a fragment of its pathway.

1. GTP 7,8-8,9-dihydrolase, EC 3.5.4.16
   H2O + GTP -> Formamidopyrimidine nucleoside triphosphate  (cytosol)

2. Formamidopyrimidine nucleoside triphosphate 7,8-8,9-dihydrolase, EC 3.5.4.16
   H2O + Formamidopyrimidine nucleoside triphosphate <-> Formate + H+ + 2,5-Diaminopyrimidine nucleoside triphosphate  (cytosol)

3. GTP 7,8-8,9-dihydrolase, EC 3.5.4.16, 6.-.-.-
   2,5-Diaminopyrimidine nucleoside triphosphate <-> 2,5-Diamino-6-(5'-triphosphoryl-3',4'-trihydroxy-2'-oxopentyl)- amino-4-oxopyrimidine  (cytosol)

4. 2-Amino-4-hydroxy-6-(erythro-1,2,3-trihydroxypropyl), EC 3.5.4.16
   2,5-Diamino-6-(5'-triphosphoryl-3',4'-trihydroxy-2'-oxopentyl)- amino-4-oxopyrimidine -> H2O + 7,8-Dihydroneopterin 3'-triphosphate  (cytosol)

5. 2-Amino-4-hydroxy-6-(erythro-1,2,3-trihydroxypropyl), EC 3.1.3.1
   3 H2O + 7,8-Dihydroneopterin 3'-triphosphate -> 3 Phosphate + 3 H+ + Dihydroneopterin  (cytosol)

6. 2-Amino-4-hydroxy-6-(D-erythro-1,2,3-trihydroxypropyl)-7,8-, EC 4.1.2.25
   Dihydroneopterin <-> Glycolaldehyde + 6-hydroxymethyl dihydropterin  (cytosol)

7. ATP:2-amino-4-hydroxy-6-hydroxymethyl-7,8-dihydropteridine, EC 2.7.6.3
   ATP + 6-hydroxymethyl dihydropterin -> AMP + 2-Amino-4-hydroxy-6-hydroxymethyl-7-8-dihydropteridinediphosphate  (cytosol)

8. Tetrahydrofolate:L-glutamate gamma-ligase (ADP-forming), EC 6.3.2.17
   ATP + L-Glutamate + Tetrahydrofolate -> ADP + Phosphate + H+ + THF-L-glutamate  (cytosol)

9. 7,8-dihydropteroate:L-glutamate ligase (ADP-forming), EC 6.3.2.12, 6.3.2.17
   ATP + L-Glutamate + Dihydropteroate -> ADP + Phosphate + H+ + Dihydrofolate  (cytosol)